Organism: Corynebacterium lowii. Proteins placed by automatic annotation (unreviewed entries).

Member: tRNA (guanine(46)-N(7))-methyltransferase (EC 2.1.1.33). Genes: trmB (Clow_02283, A0A0Q0Z2N1)
  guanosine(46) in tRNA + S-adenosyl-L-methionine = N(7)-methylguanosine(46) in tRNA + S-adenosyl-L-homocysteine [RHEA:42708]

Pathway: N(7)-methylguanine-tRNA biosynthesis (trna modification) in Corynebacterium lowii.
